miR-1/206 (seed GGAAUGU)
Bos taurus, TargetScanHuman 8.0

Members: bta-miR-1 UGGAAUGUAAAGAAGUAUGUAU; bta-miR-206 UGGAAUGUAAGGAAGUGUGUGG

Method: default predictions from seed matches in 3' UTRs; a lower score predicts stronger repression; sites lie in this species' sequence aligned to the human 3' UTR, and genes are matched by the human symbol

Cumulative weighted context++ score -0.4 or lower (97):
LASP1 ANP32B RUNDC3B YWHAZ CSF1 GDI1 TPM4 SNAP25 TGFB1I1 NDRG3 SLC30A6 RSPO3 ZNF580 MIPOL1 PAX3 NEDD9 HIGD1A PTPRG SRPK2 AZIN1 ELOF1 ANXA2 YWHAQ BET1 HMGN1
TRIM2 PGD SH3BGRL3 RICTOR TAGLN2 ERMP1 GLRA3 SPRED1 GCFC2 GCH1 DDX5 CAAP1 MMD POGK RAB5A HACE1 AXL HS3ST3B1 TMEM178A TMEM68 MAB21L1 CITED2 GPR137C KIF2A BAG4
PGRMC1 PDCD10 NUCLEOLIN MSANTD2 CNN3 UBE2H E2F5 C12orf4 KCNIP3 BDNF EIF5A2 SLC10A7 HACD3 PIRT IGF1 SLC6A7 ADPGK TMSB4X TWF1 TIMP3 GLCCI1 ELMO1 RNF138 SLC44A1 HNRNPU
SRSF9 C2orf69 GJA1 PIGF G6PD GPR6 MPZL1 ZNF281 SERP1 PTPRJ TPM3 ARCN1 MXD1 TACR1 FGF17 PALS1 SMIM14 EPB41L2 TMSB4Y CDK14 HOXB4 AP1G1

Score from -0.4 to -0.2 (285):
PRKACB, CPEB1, KLHL5, SEC62, CCNC, NFATC3, LPAR5, C16orf47, OTX2, AKAP8, TKT, DDX3Y, CTBP2, SH3BGRL, FUBP1, UBE2QL1, DGKH, MOB3C, PHAX, CLTC, DLG2, FBXW7, SOX9, KALRN, CD164,
CPLX2, SYT1, HSPE1, SEC61A1, VSTM5, RNF40, TGIF1, GLIS2, ZNF148, RNF145, GABBR2, PTBP1, VAMP2, CORO1C, MECOM, ZMAT3, PIP4P1, LPPR4, SLC7A2, TBC1D15, SMAD9, MCTP1, PPP4R3B, SEMA6D, SNAI2,
PLEKHM1, ZNF800, CCZ1, ISY1-RAB43, LIN7C, MAN1C1, RNF111, PTMA, HNRNPA3, MON2, NAALADL2, CAPZA1, TAOK3, PHLDA2, C2CD5, FAM168A, ATP6V1A, TMEM135, CERT1, PTGR3, PPFIBP2, DNAJC6, EHMT2, RASA1, AJUBA,
GFRA1, SLC25A25, ZBTB8A, LMBR1, SFPQ, ACAP2, LOC536229, OSBPL7, EEIG1, SP2, OTUD5, THBS1, CREB5, THRB, TMCC1, GPD2, C5orf51, NBEA, XKR4, KCNN3, PCDH17, STC2, ANKRD34C, FRA10AC1, PIK3C2A,
KCNA5, PHKG2, COL25A1, UNC119B, YPEL2, EYA4, SLC39A10, KANK4, SNX25, TFE3, LRCH1, AKAP12, AKAP11, NR4A2, NAB1, MYOCD, ADAM12, WDR1, UST, HOXA3, EPB41L4B, STX12, SNX5, SLC71A1, SLC2A13,
ANP32E, OSTF1, ITPRIPL2, PTPRA, RCAN2, CASK, SLC39A9, UTRN, H3-3B, SRSF1, FAM91A1, RNF150, SEPHS2, SEC63, DHX15, ZFP36L1, PLA2G4A, CLOCK, NR1H3, MAP4K3, MMD2, RYBP, METTL23, SMYD4, MINDY2,
SLC45A4, PHF6, BCL7A, MIER1, ORAI3, NECAB1, SLC25A22, VCAM1, MYLK, KIRREL1, CTTNBP2NL, ABHD2, COL19A1, EML3, ANKRD34B, TPPP, PLEKHA1, WDR48, HSPD1, TMX1, USP33, TRIM44, CT62, FOSB, PLEKHO2,
NCK2, PPP4R2, NAP1L5, TCF7L2, ETS1, SRI, PFN2, KCTD13, XPO6, POC1B-GALNT4, ARHGEF18, CAMKMT, PICALM, SLC29A3, PDGFA, TBP, DGKZ, TNKS2, KLF4, ARID2, ASPH, CALM2, MEIS1, FZD7, DPY19L3,
MATR3, KLF13, GALNT4, PDIK1L, PRKRIR, FNBP1L, LETM1, DMPK, ZNF146, VEGFA, ANXA4, SLC37A3, NETO1, ZFP36L2, ARF3, ACTB, MXD4, LCOR, ATP6AP2, HNRNPK, RSBN1, MTX1, KRAS, NARS1, CHSY1,
KCND3, SPTLC3, CXCR4, PTTG1IP, SLC30A9, RCAN3, ALPL, JUND, C2H2orf66, CREBL2, RNF141, EIF1AD, SDCBP, LRATD1, MARCHF9, NET1, SH3GL1, C18orf63, LRRC8A, GADL1, ZNF783, COIL, HDGFL3, NAA20, EMX2,
ARFIP1, BPNT1, PLD1, EIF1AX, CRISPLD2, RALGAPA1, WBP1L, PALM2AKAP2, FBXO33, RRBP1, JARID2, GBX2, KMT2E, SLC25A30, MRPL35, NDFIP2, KTN1, KIAA0040, ZC3HAV1, ENY2, NME1-NME2, NALF1, CCND2, SKIC8, KCNJ2,
EIF4E3, CERS2, NMT2, ADGRA3, RSBN1L, C10orf118, MET, JMY, CBL, PVRL3

Score weaker than -0.2, or not scored (439):
ABCA1, ABCB7, ABI2, ABL2, AC022532.1, AC129492.6, ACVR2B, ADAR, AGO1, AGO3, AIF1L, AKAP13, AL162407.1, ALX1, AMOT, AMOTL2, ANKIB1, ANKRD13A, ANKRD13C, ANKRD23, AP3D1, ARF4, ARG2, ARHGAP21, ARHGEF3,
ARIH1, ARK2C, ARL10, ARPC1A, ASB15, ASH1L, ASH2L, ASXL2, ASXL3, ATF2, ATG13, ATG3, ATP6V0A2, ATP6V1B2, ATXN1L, ATXN2, ATXN7L1, AVL9, BACH2, BEND6, BICD1, BLCAP, BLTP3B, BMAL1, BMF,
BMPR1B, BRIX1, BSN, BTAF1, C11orf57, C17orf82, C2orf68, C7orf43, C9orf152, CALM1, CAMK1D, CAPN5, CAPRIN1, CASKIN2, CBX6, CBX8, CCDC149, CCND1, CCSAP, CCZ1B, CD2AP, CDK6, CDK8, CDK9, CDR1,
CELSR3, CENPP, CEP15, CHST3, CLCN3, CNKSR3, COL4A3, CPSF7, CREM, CRIM1, CTNND2, CXorf23, CYB5B, DAAM1, DBNL, DBP, DCP2, DDX17, DDX3X, DICER1, DLG1, DLGAP2, DNAJC13, DNAJC30, DNAJC5,
DNAL1, DNMT3A, DONSON, DPH1, DSE, DSEL, EBPL, ECM2, EEF2K, EIF4E, ELF1, ELOVL6, EML4, ENTPD7, EPB41L1, EPC1, EYA3, FADS1, FAF2, FANCD2, FAXC, FBXL20, FBXO22, FBXO30, FLI1,
FN1, FNDC3A, FNDC3B, FOSL2, FOXD3, FOXP1, FRAS1, FRS2, FUBP3, G2E3, G3BP1, G3BP2, GAK, GAREM1, GCLC, GDAP1, GDAP1L1, GDF6, GIT1, GLCE, GLYR1, GMFB, GNAI3, GNAQ, GNE,
GNPNAT1, GNPTAB, GOLPH3, GOSR1, GPLD1, GPR158, GPR85, GPRIN3, GRK6, GTF2B, GXYLT1, HCN1, HDAC4, HECW1, HECW2, HIC2, HIPK3, HIVEP2, HIVEP3, HMGB1, HMGCR, HNRNPA1, HP1BP3, HSP90B1, HSPB3,
HYCC1, IGFBP4, IGFBP5, IL1RAPL1, IPMK, IPO8, IRS4, ITGB1BP1, JOSD1, KAT6A, KAT6B, KCTD10, KDELR2, KDM2B, KDM5C, KDSR, KHSRP, KIAA0930, KLHL15, KLHL26, LAMC3, LARP4, LEF1, LHFPL2, LOC101905699,
LOC529626, LONRF3, LRRC57, MAGI2, MAML2, MAP1A, MAP3K1, MAP4K2, MAPK1, MAPK3, MAPKBP1, MARCKS, MBTD1, MED1, MED14, METRNL, METTL27, METTL7A, MGAT5, MIGA2, MIMS2, MPP7, MPZ, MRPS18B, MTMR12,
MTSS1, MYO9A, NADK, NAMPT, NCBP1, NCOA1, NCOA3, NDST1, NEDD4L, NEXMIF, NFAT5, NHLRC2, NHSL3, NME2, NOTCH3, NPAS3, NR4A3, NRCAM, NRP1, NRP2, NSD1, NSD3, NT5C2, NUCKS1, NUDT21,
NUP50, OLFML2A, OSBP, OSBPL8, PAFAH1B1, PAK3, PANK3, PARVA, PAX5, PAX6, PDCD4, PDE7A, PDPN, PDRG1, PDZD8, PEX2, PGAM1, PHF24, PHLDA1, PHLPP2, PIK3IP1, PIP4K2B, PLAG1, PLCG1, PLEKHA2,
PMEPA1, PNP, PPP2R5A, PPTC7, PREX1, PSEN1, PTGS1, PTPN1, PTPN4, PTPRD, PTPRS, PWWP3B, PXYLP1, PYGO2, QKI, QTMAN, RAB43, RACK1, RAD54L2, RAE1, RALGAPB, RAP1A, RAP1B, RAP2A, RAPGEF2,
RBM26, RBM27, RETREG2, RFX3, RGP1, RNF24, RNF38, RNF44, RNGTT, ROR1, RORA, RRAGC, RRAGD, RSF1, RTN3, RUNX1, SACK1A, SAFB2, SASH1, SCO1, SEC22C, SEC23B, SELENOT, SENP5, SETBP1,
SF3B3, SFRP1, SFXN1, SFXN5, SGIP1, SIM2, SLC20A1, SLC23A2, SLC24A4, SLC25A36, SLC30A1, SLC31A1, SLC35A3, SLC35B3, SLC38A2, SLC44A2, SLC67A2, SLC6A13, SLC7A6, SLC8A1, SLC8A2, SMARCB1, SMARCC1, SMG1, SMG7,
SNX2, SNX33, SNX8, SOX5, SOX6, SP1, SPATS2L, SPEG, SRGAP2, SRRM4, SRSF3, STAG2, STARD7, STK39, STRIP1, SUZ12, SYNCRIP, TBX18, TCF23, TENT5C, TERF2, TEX2, TEX30, TGFBR3, TGIF2,
TIGD6, TLK2, TM4SF5, TMEM120B, TMEM259, TMEM72, TNPO1, TNPO2, TOMM70, TRA2B, TRANK1, TRAPPC4, TRHDE, TRIM27, TRIM55, TRIP11, TRPS1, TSPAN9, TXLNG, UBE2R2, UBE4A, UBN1, UBN2, UBQLN1, UBR5,
UHMK1, UNC50, VAMP4, VASP, VEZF1, VGLL4, VKORC1L1, VMP1, WASF2, WASL, WDR12, WDR6, WIPF2, WIPI2, WNK3, WNT3, WT1, XRRA1, YES1, YWHAB, ZBTB4, ZBTB7A, ZC3H7B, ZDHHC14, ZFHX4,
ZIC4, ZMAT2, ZMYND11, ZMYND8, ZNF217, ZNF236, ZNF24, ZNF280C, ZNF516, ZNF639, ZNF652, ZNF827, ZXDB, ZZZ3
